One subsystem of EMBL GEMs Planifilum fulgidum DSM 44945, a genome-scale metabolic model of Planifilum fulgidum DSM 44945: 3 reactions and 2 genes.
The model file names no subsystems; reactions are grouped by the subsystem or pathway that their identifiers have in BiGG, VMH, KEGG or MetaCyc, so a group may be only a fragment of its pathway.

1. Dihydroneopterin aldolase
   Dihydroneopterin => Glycolaldehyde + 2 Amino 4 hydroxy 6 hydroxymethyl 7 8 dihydropteridine  (cytosol)
   Genes: WP_092039135.1

2. Dihydropteroate synthase
   4-Aminobenzoate + 2 Amino 4 hydroxy 6 hydroxymethyl 7 8 dihydropteridine => Dihydropteroate + H2O  (cytosol)
   Genes: WP_092039133.1

3. PABB, EC 2.6.1.85
   Chorismate + Ammonium => 4-amino-4-deoxychorismate + H2O  (cytosol)

Genes: WP_092039135.1, WP_092039133.1

Subsystem: Folate biosynthesis